Chorismate biosynthesis in Schleiferia thermophila

Class: Metabolic intermediate biosynthesis. Proteins placed by automatic annotation (unreviewed entries).

Sub-pathway: chorismate from D-erythrose 4-phosphate and phosphoenolpyruvate
Step 3 of 7: 3-dehydroquinate dehydratase (EC 4.2.1.10). Genes: aroQ (DES35_103224, A0A369A2A5)
  3-dehydroquinate = 3-dehydroshikimate + H2O [RHEA:21096]
Step 5 of 7: shikimate kinase (EC 2.7.1.71). Genes: aroK (DES35_1016, A0A369A8U4)
  shikimate + ATP = 3-phosphoshikimate + ADP + H(+) [RHEA:13121]
Step 6 of 7: 3-phosphoshikimate 1-carboxyvinyltransferase (EC 2.5.1.19). Genes: DES35_101416 (A0A369ACI9)
  3-phosphoshikimate + phosphoenolpyruvate = 5-O-(1-carboxyvinyl)-3-phosphoshikimate + phosphate [RHEA:21256]
Step 7 of 7: chorismate synthase (EC 4.2.3.5). Genes: aroC (DES35_101162, A0A369A6B9)
  5-O-(1-carboxyvinyl)-3-phosphoshikimate = chorismate + phosphate [RHEA:21020]
